Organism: Streptomyces spinoverrucosus. Proteins placed by automatic annotation (unreviewed entries).

Member: assimilatory sulfite reductase (ferredoxin) (EC 1.8.7.1). Genes: SSP24_35470 (A0A4Y3VFL7)
  hydrogen sulfide + 6 oxidized [2Fe-2S]-[ferredoxin] + 3 H2O = sulfite + 6 reduced [2Fe-2S]-[ferredoxin] + 7 H(+) [RHEA:23132]

Pathway: nitrate reduction (assimilation) (nitrogen metabolism) in Streptomyces spinoverrucosus.
